# Biotin metabolism - Cercospora beticola
KEGG pathway cbet00780
Organism: Cercospora beticola (Eukaryotes > Fungi > Ascomycetes > Dothideomycetes)
Genes are placed on KEGG's reference pathway by orthology. The organism may not use every step.
Class: Metabolism > Metabolism of cofactors and vitamins

[Biotin biosynthesis, pimeloyl-ACP/CoA => biotin (module M00123, complete in this genome)]
1) Pimeloyl-[acyl-carrier protein] => 8-Amino-7-oxononanoate. Pimeloyl-[acyl-carrier protein] + L-Alanine <=> 8-Amino-7-oxononanoate + Acyl-carrier protein + CO2 (R10124, EC 2.3.1.47). Catalysed by 8-amino-7-oxononanoate synthase: CB0940_05362, CB0940_06291.
2) New starting compound: Pimeloyl-CoA => 8-Amino-7-oxononanoate. Pimeloyl-CoA + L-Alanine <=> 8-Amino-7-oxononanoate + CoA + CO2 (R03210, EC 2.3.1.47). Catalysed by 8-amino-7-oxononanoate synthase: CB0940_05362, CB0940_06291.
3) 8-Amino-7-oxononanoate => 7,8-Diaminononanoate. S-Adenosyl-L-methionine + 8-Amino-7-oxononanoate <=> S-Adenosyl-4-methylthio-2-oxobutanoate + 7,8-Diaminononanoate (R03231, EC 2.6.1.62). Catalysed by bifunctional dethiobiotin synthetase / spermidine---8-amino-7-oxononanoate transaminase: CB0940_05363.
4) 7,8-Diaminononanoate => Dethiobiotin. ATP + 7,8-Diaminononanoate + CO2 <=> ADP + Orthophosphate + Dethiobiotin (R03182, EC 6.3.3.3). Catalysed by bifunctional dethiobiotin synthetase / spermidine---8-amino-7-oxononanoate transaminase: CB0940_05363.
5) Dethiobiotin => Biotin. Dethiobiotin + Sulfur donor + 2 S-Adenosyl-L-methionine + 2 e- + 2 H+ <=> Biotin + 2 L-Methionine + 2 5'-Deoxyadenosine (R01078, EC 2.8.1.6). Catalysed by biotin synthase: CB0940_01311.

[Further reactions]
- Malonyl-[acp] methyl ester => 3-Ketoglutaryl-[acp] methyl ester. Malonyl-[acp] methyl ester + Malonyl-[acyl-carrier protein] <=> 3-Ketoglutaryl-[acp] methyl ester + CO2 + Acyl-carrier protein (R10115, EC 2.3.1.179). Catalysed by 3-oxoacyl-[acyl-carrier-protein] synthase II: CB0940_08472.
- 3-Ketoglutaryl-[acp] methyl ester => 3-Hydroxyglutaryl-[acp] methyl ester. 3-Ketoglutaryl-[acp] methyl ester + NADPH + H+ <=> 3-Hydroxyglutaryl-[acp] methyl ester + NADP+ (R10116, EC 1.1.1.100). Catalysed by 3-oxoacyl-[acyl-carrier protein] reductase: CB0940_02284, CB0940_02822, CB0940_06320, CB0940_06647, CB0940_08000, CB0940_08115.
- Glutaryl-[acp] methyl ester => 3-Ketopimeloyl-[acp] methyl ester. Glutaryl-[acp] methyl ester + Malonyl-[acyl-carrier protein] <=> 3-Ketopimeloyl-[acp] methyl ester + CO2 + Acyl-carrier protein (R10119, EC 2.3.1.179). Catalysed by 3-oxoacyl-[acyl-carrier-protein] synthase II: CB0940_08472.
- 3-Ketopimeloyl-[acp] methyl ester => 3-Hydroxypimeloyl-[acp] methyl ester. 3-Ketopimeloyl-[acp] methyl ester + NADPH + H+ <=> 3-Hydroxypimeloyl-[acp] methyl ester + NADP+ (R10120, EC 1.1.1.100). Catalysed by 3-oxoacyl-[acyl-carrier protein] reductase: CB0940_02284, CB0940_02822, CB0940_06320, CB0940_06647, CB0940_08000, CB0940_08115.
- 8-Amino-7-(carboxyamino)nonanoate => Dethiobiotin. 8-Amino-7-(carboxyamino)nonanoate + ATP <=> Dethiobiotin + ADP + Orthophosphate (R12934, EC 6.3.3.3). Catalysed by bifunctional dethiobiotin synthetase / spermidine---8-amino-7-oxononanoate transaminase: CB0940_05363.
- 8-Amino-7-oxononanoate => 7,8-Diaminononanoate. Spermidine + 8-Amino-7-oxononanoate <=> N-(3-Aminopropyl)-4-aminobutanal + 7,8-Diaminononanoate (R13517, EC 2.6.1.127). Catalysed by bifunctional dethiobiotin synthetase / spermidine---8-amino-7-oxononanoate transaminase: CB0940_05363.
- Biotin => Biotinyl-5'-AMP. ATP + Biotin <=> Diphosphate + Biotinyl-5'-AMP (R01074, EC 6.3.4.10, 6.3.4.11, 6.3.4.15, 6.3.4.9). Catalysed by biotin---protein ligase: CB0940_06452.
- Biotinyl-5'-AMP => Holo-[carboxylase]. Biotinyl-5'-AMP + Apo-[carboxylase] <=> AMP + Holo-[carboxylase] (R05145, EC 6.3.4.10, 6.3.4.11, 6.3.4.15, 6.3.4.9). Catalysed by biotin---protein ligase: CB0940_06452.

[Modules complete in this genome]
- Biotin biosynthesis, pimeloyl-ACP/CoA => biotin (M00123)
